EMBL GEMs Halomonas gudaonensis CGMCC 1 6133: Methionine Metabolism
Organism: Halomonas gudaonensis CGMCC 1 6133
16 reactions and 15 genes.
The model file names no subsystems; reactions are grouped by the subsystem or pathway that their identifiers have in BiGG, VMH, KEGG or MetaCyc, so a group may be only a fragment of its pathway.

- L-Cystathionine + H2O => L-Homocysteine + Ammonium + Pyruvate in the cytosol. Cystathionine b-lyase (EC 4.4.1.8), encoded by WP_089684024.1.
- S-Adenosyl-L-homocysteine + H2O <=> Adenosine + L-Homocysteine in the cytosol. Adenosylhomocysteinase (EC 3.3.1.1), encoded by WP_089688695.1.
- 5-Methyltetrahydrofolate + L-Homocysteine => H+ + L-Methionine + 5,6,7,8-Tetrahydrofolate in the cytosol. Methionine synthase (EC 2.1.1.13), encoded by WP_089685969.1 or WP_089689209.1.
- ATP + H2O + L-Methionine => S-Adenosyl-L-methionine + Phosphate + Diphosphate in the cytosol. Methionine adenosyltransferase (EC 2.5.1.6), encoded by WP_089688619.1.
- S-Adenosyl-L-methionine + Cytosine <=> S-Adenosyl-L-homocysteine + H+ + 5-Methylcytosine in the cytosol. Cytosine 5 methyltransferase (EC 2.1.1.37), no gene assigned.
- S-Adenosyl-L-homocysteine + H2O => Adenine + S-Ribosyl-L-homocysteine in the cytosol. S-adenosylhomocysteine nucleosidase (EC 3.2.2.9), encoded by WP_089686135.1 or WP_089688041.1.
- S-Ribosyl-L-homocysteine => 4,5-dihydroxy-2,3-pentanedione + L-Homocysteine in the cytosol. S-ribosylhomocysteine cleavage enzyme (EC 4.4.1.21), encoded by WP_089686133.1.
- 4,5-dihydroxy-2,3-pentanedione => (2R,4S)-2-methyl-2,4-dihydroxydihydrofuran-3-one in the cytosol. 4,5-dihydroxy-2,3-pentanedione cyclization (spontaneous), spontaneous (no gene).
- H2O + (2R,4S)-2-methyl-2,4-dihydroxydihydrofuran-3-one => (2R,4S)-2-methyl-2,3,3,4-tetrahydroxytetrahydrofuran in the cytosol. (2R,4S)-2-methyl-2,3,3,4-tetrahydroxytetrahydrofuran synthesis (spontaneous), spontaneous (no gene).
- 5-Methyltetrahydrofolate + L-Homocysteine => L-Methionine + 5,6,7,8-Tetrahydrofolate in the cytosol. METS (EC 2.1.1.13), encoded by WP_089685969.1 or WP_089689209.1.
- Hydrogen peroxide + L-Methionine => H2O + L-Methionine Sulfoxide in the cytosol. Methionine oxidation (spontaneous), spontaneous (no gene).
- L-Methionine Sulfoxide + Reduced thioredoxin => H2O + L-Methionine + Oxidized thioredoxin in the cytosol. L-methionine-S-oxide reductase (EC 1.8.4.14), encoded by (WP_089684022.1 and WP_089684108.1) or (WP_089684108.1 and WP_089689143.1).
- Hydrogen peroxide + L-Methionine => H2O + L-methionine-R-sulfoxide in the cytosol. Methionine oxidation 2 (spontaneous), spontaneous (no gene).
- L-methionine-R-sulfoxide + Reduced thioredoxin => H2O + L-Methionine + Oxidized thioredoxin in the cytosol. L-methionine-R-sulfoxide reductase (EC 1.8.4.14), encoded by WP_089682092.1 or (WP_089682092.1 and WP_089684022.1) or (WP_089682092.1 and WP_089689143.1).
- Acetyl-CoA + L-Homoserine <=> CoA + O Acetyl L homoserine in the cytosol. Homoserine O trans acetylase (EC 2.3.1.31), encoded by WP_089688793.1 and WP_089688795.1.
- Hydrogen sulfide + O Acetyl L homoserine => Acetate + H+ + L-Homocysteine in the cytosol. O acetylhomoserine  thiol  lyase (EC 2.5.1.49), encoded by WP_089686072.1.

Genes: WP_089688695.1, WP_089686135.1, WP_089688041.1, WP_089686072.1, WP_089684024.1, WP_089688793.1, WP_089688795.1, WP_089688619.1, WP_089685969.1, WP_089689209.1, WP_089684022.1, WP_089684108.1, WP_089689143.1, WP_089682092.1, WP_089686133.1